A KEGG organism pathway
Organism: Solidesulfovibrio sp. DCME (Prokaryotes > Bacteria > Thermodesulfobacteriota > Solidesulfovibrio)
Genes are placed on KEGG's reference pathway by orthology. The organism may not use every step.
Only part of this genome's gene assignments is listed here.

Reaction sequence 1:
1) GDP-mannose => GDP-4-dehydro-6-deoxy-D-mannose. GDP-mannose <=> GDP-4-dehydro-6-deoxy-D-mannose + H2O (R00888, EC 4.2.1.47). Catalysed by GDPmannose 4,6-dehydratase: gmd (ACP59X_13405).
2) GDP-4-dehydro-6-deoxy-D-mannose => GDP-L-fucose. GDP-L-fucose + NADP+ <=> GDP-4-dehydro-6-deoxy-D-mannose + NADPH + H+ (R05692, EC 1.1.1.271). Catalysed by GDP-L-fucose synthase: fcl (ACP59X_20285).

Further reactions:
  D-Fructose 1,6-bisphosphate => D-Fructose 6-phosphate. D-Fructose 1,6-bisphosphate + H2O <=> D-Fructose 6-phosphate + Orthophosphate (R00762, EC 3.1.3.11). Catalysed by fructose-1,6-bisphosphatase II: glpX (ACP59X_08560); fructose-1,6-bisphosphatase I: fbp (ACP59X_12605).
  D-Fructose 1,6-bisphosphate <=> D-Glyceraldehyde 3-phosphate. D-Fructose 1,6-bisphosphate <=> Glycerone phosphate + D-Glyceraldehyde 3-phosphate (R01068, EC 4.1.2.13). Catalysed by fructose-bisphosphate aldolase / 2-amino-3,7-dideoxy-D-threo-hept-6-ulosonate synthase: ACP59X_21615.
  D-Glyceraldehyde 3-phosphate <=> Glycerone phosphate (R01015, EC 5.3.1.1). Catalysed by triosephosphate isomerase (TIM): tpiA (ACP59X_13055).
  D-Fructose 1-phosphate <=> Glycerone phosphate + D-Glyceraldehyde (R02568, EC 4.1.2.13). Catalysed by fructose-bisphosphate aldolase / 2-amino-3,7-dideoxy-D-threo-hept-6-ulosonate synthase: ACP59X_21615.
  D-Allose 6-phosphate <=> D-Allulose 6-phosphate (R09030, EC 5.3.1.6). Catalysed by ribose 5-phosphate isomerase B: rpiB (ACP59X_08570).

This pathway is Fructose and mannose metabolism - Solidesulfovibrio sp. DCME.
KEGG pathway soli00051
Class: Metabolism > Carbohydrate metabolism

Modules complete in this genome:
  GDP-L-Fuc biosynthesis, GDP-Man => GDP-L-Fuc (M01016)
